Organism: Rubripirellula reticaptiva. Proteins placed by automatic annotation (unreviewed entries).

Sub-pathway: D-glyceraldehyde 3-phosphate and beta-D-fructose 6-phosphate from D-ribose 5-phosphate and D-xylulose 5-phosphate (non-oxidative stage)
Step 2 of 3: transaldolase (EC 2.2.1.2). Genes: tal (Poly59_44340, A0A5C6EQW9)
  D-sedoheptulose 7-phosphate + D-glyceraldehyde 3-phosphate = D-erythrose 4-phosphate + beta-D-fructose 6-phosphate [RHEA:17053]

Sub-pathway: D-ribulose 5-phosphate from D-glucose 6-phosphate (oxidative stage)
Step 1 of 3: glucose-6-phosphate dehydrogenase (NADP(+)) (EC 1.1.1.49); glucose-6-phosphate dehydrogenase [NAD(P)(+)] (EC 1.1.1.363). Genes: zwf (Poly59_45650, A0A5C6EGW7)
  D-glucose 6-phosphate + NADP(+) = 6-phospho-D-glucono-1,5-lactone + NADPH + H(+) [RHEA:15841]
Step 2 of 3: 6-phosphogluconolactonase (EC 3.1.1.31). Genes: pgl_3 (Poly59_35130, A0A5C6EV26)
  6-phospho-D-glucono-1,5-lactone + H2O = 6-phospho-D-gluconate + H(+) [RHEA:12556]
Step 3 of 3: phosphogluconate dehydrogenase (NADP(+)-dependent, decarboxylating) (EC 1.1.1.44). Genes: gndA (Poly59_43130, A0A5C6EQ58)
  6-phospho-D-gluconate + NADP(+) = D-ribulose 5-phosphate + CO2 + NADPH [RHEA:10116]

Pathway: pentose phosphate pathway (carbohydrate degradation) in Rubripirellula reticaptiva.
